Lysine degradation - Dermatophilus congolensis
KEGG pathway dco00310
Organism: Dermatophilus congolensis (Prokaryotes > Bacteria > Actinomycetota > Dermatophilus)
Projected from a reference pathway through KEGG orthologs, so not all of it need apply to this organism.
Class: Metabolism > Amino acid metabolism

Reactions:
5-Aminopentanoate <=> 5-Oxopentanoate. 5-Aminopentanoate + 2-Oxoglutarate <=> 5-Oxopentanoate + L-Glutamate (R02274, EC 2.6.1.48). Catalysed by 4-aminobutyrate aminotransferase / (S)-3-amino-2-methylpropionate transaminase / 5-aminovalerate transaminase: gabT (SAMEA4475696_0860).
5-Oxopentanoate <=> Glutarate. 5-Oxopentanoate + NAD+ + H2O <=> Glutarate + NADH + H+ (R02401, EC 1.2.1.20). Catalysed by succinate-semialdehyde dehydrogenase / glutarate-semialdehyde dehydrogenase: gabD1 (SAMEA4475696_0205), gabD (SAMEA4475696_0309).
(S)-2-Hydroxyglutarate => 2-Oxoglutarate. (S)-2-Hydroxyglutarate + Quinone <=> 2-Oxoglutarate + Hydroquinone (R12217, EC 1.1.5.13). Catalysed by (S)-2-hydroxyglutarate dehydrogenase: lhgO (SAMEA4475696_0715).
Enzyme N6-(dihydrolipoyl)lysine => Enzyme N6-(lipoyl)lysine. Enzyme N6-(dihydrolipoyl)lysine + NAD+ <=> Enzyme N6-(lipoyl)lysine + NADH + H+ (R07618, EC 1.8.1.4). Catalysed by dihydrolipoyl dehydrogenase: pdhD (SAMEA4475696_1251), lpd (SAMEA4475696_1979).
